Organism: Mus musculus (translated from human by orthology)

Regulation collected from pathway and interaction resources:
1. Ar (Androgen receptor) regulates transcription of [this gene product] [HTRIdb; PMID 20610535]
2. Foxp3 (Forkhead box protein P3) regulates transcription of [this gene product] [HTRIdb; PMID 20554955]
3. Binding partners, no direction known: Clec2d [HINT, HuRI; PMID 33961781]; Clec2e [HINT, HuRI; PMID 33961781]; Clec2f [HINT, HuRI; PMID 33961781]; Clec2h [HINT, HuRI; PMID 33961781]

Target: Ermp1
Identifier: Q3UVK0
Protein name: Endoplasmic reticulum metallopeptidase 1